(S)-allantoin degradation in Marinobacterium stanieri

Class: Nitrogen metabolism. Proteins placed by automatic annotation (unreviewed entries).

Sub-pathway: (S)-ureidoglycolate from allantoate (aminidohydrolase route)
Step 1 of 1: allantoicase (EC 3.5.3.4). Genes: alc (SAMN05421647_101640, A0A1N6NY58)
  allantoate + H2O = (S)-ureidoglycolate + urea [RHEA:11016]

Not placed at a step:
Member: ureidoglycolate lyase (EC 4.3.2.3). Genes: allA (SAMN05421647_101641, A0A1N6NY88)
  (S)-ureidoglycolate = urea + glyoxylate [RHEA:11304]
